Galactose metabolism in Methylobacterium haplocladii

Class: Carbohydrate metabolism. Proteins placed by automatic annotation (unreviewed entries).

Member: UDP-glucose 4-epimerase (EC 5.1.3.2). Genes: MHA02_33080 (A0A512ITA3)
  UDP-alpha-D-glucose = UDP-alpha-D-galactose [RHEA:22168]
